Transport in unclassified Coprobacter (metagenomic species pangenome msp_1360)
Subsystem of Gut microbiome atlas model msp_1360, a genome-scale metabolic model of unclassified Coprobacter (metagenomic species pangenome msp_1360). It holds 156 reactions.
The model file names no subsystems; reactions are grouped by the subsystem or pathway that their identifiers have in BiGG, VMH, KEGG or MetaCyc, so a group may be only a fragment of its pathway.

1. cytochrome-c peroxidase, EC 1.11.1.5
   2 Cytochrome c2+ [cytosol] + 2 H+ [extracellular] + H2O2 [extracellular] -> 2 Cytochrome c3+ [cytosol] + 2 H2O [extracellular]

2. t_Cl
   Cl- [boundary] <-> Cl- [cytosol]

3. t_Sulfate
   Sulfate [boundary] <-> Sulfate [cytosol]

4. t_Cu2+
   Cu2+ [boundary] <-> Cu2+ [cytosol]

5. t_Mg
   Mg [boundary] <-> Mg [cytosol]

6. t_Ca2+
   Ca2+ [boundary] <-> Ca2+ [cytosol]

7. t_NH3
   NH3 [boundary] <-> NH3 [cytosol]

8. t_H2O
   H2O [boundary] <-> H2O [cytosol]

9. t_Biomass
   Biomass [boundary] <-> Biomass [cytosol]

10. t_Butyrate
   Butyrate [boundary] <-> Butyrate [cytosol]

11. t_D-Lactate
   D-Lactate [boundary] <-> D-Lactate [cytosol]

12. t_Ethanol
   Ethanol [boundary] <-> Ethanol [cytosol]

13. t_Formate
   Formate [boundary] <-> Formate [cytosol]

14. t_H2
   H2 [boundary] <-> H2 [cytosol]

15. t_L-Lactate
   L-Lactate [boundary] <-> L-Lactate [cytosol]

16. t_Nitrite
   Nitrite [boundary] <-> Nitrite [cytosol]

17. t_Phosphate
   Phosphate [boundary] <-> Phosphate [cytosol]

18. t_Propionate
   Propionate [boundary] <-> Propionate [cytosol]

19. t_O2
   O2 [boundary] <-> O2 [cytosol]

20. t_D-Glucose
   D-Glucose [boundary] <-> D-Glucose [cytosol]

21. t_CO2
   CO2 [boundary] <-> CO2 [cytosol]

22. t_Acetate
   Acetate [boundary] <-> Acetate [cytosol]

23. t_Succinate
   Succinate [boundary] <-> Succinate [cytosol]

24. t_H2S
   H2S [boundary] <-> H2S [cytosol]

25. t_Fe2
   Fe2+ [boundary] <-> Fe2+ [cytosol]

26. t_fe3
   fe3 [boundary] <-> fe3 [cytosol]

27. t_Acetaldehyde
   Acetaldehyde [boundary] <-> Acetaldehyde [cytosol]

28. t_Adenosine
   Adenosine [boundary] <-> Adenosine [cytosol]

29. t_AMP
   AMP [boundary] <-> AMP [cytosol]

30. t_Amylotriose
   Amylotriose [boundary] <-> Amylotriose [cytosol]

31. t_BIOT
   BIOT [boundary] <-> BIOT [cytosol]

32. t_Choline
   Choline [boundary] <-> Choline [cytosol]

33. t_Cytidine
   Cytidine [boundary] <-> Cytidine [cytosol]

34. t_Cytosine
   Cytosine [boundary] <-> Cytosine [cytosol]

35. t_DAlanine
   D-Alanine [boundary] <-> D-Alanine [cytosol]

36. t_Deoxyadenosine
   Deoxyadenosine [boundary] <-> Deoxyadenosine [cytosol]

37. t_Deoxyguanosine
   Deoxyguanosine [boundary] <-> Deoxyguanosine [cytosol]

38. t_Deoxyinosine
   Deoxyinosine [boundary] <-> Deoxyinosine [cytosol]

39. t_Deoxyuridine
   Deoxyuridine [boundary] <-> Deoxyuridine [cytosol]

40. t_DRibose
   D-Ribose [boundary] <-> D-Ribose [cytosol]

41. t_DSerine
   D-Serine [boundary] <-> D-Serine [cytosol]

42. t_Glycerol
   Glycerol [boundary] <-> Glycerol [cytosol]

43. t_GSH
   GSH [boundary] <-> GSH [cytosol]

44. t_Guanine
   Guanine [boundary] <-> Guanine [cytosol]

45. t_Heme
   Heme [boundary] <-> Heme [cytosol]

46. t_Homocysteine
   Homocysteine [boundary] <-> Homocysteine [cytosol]

47. t_HYXN
   HYXN [boundary] <-> HYXN [cytosol]

48. t_Inosine
   Inosine [boundary] <-> Inosine [cytosol]

49. t_LACT
   LACT [boundary] <-> LACT [cytosol]

50. t_LAlanine
   L-Alanine [boundary] <-> L-Alanine [cytosol]

51. t_LArabinose
   L-Arabinose [boundary] <-> L-Arabinose [cytosol]

52. t_LArginine
   L-Arginine [boundary] <-> L-Arginine [cytosol]

53. t_LAsparagine
   L-Asparagine [boundary] <-> L-Asparagine [cytosol]

54. t_LAspartate
   L-Aspartate [boundary] <-> L-Aspartate [cytosol]

55. t_LCysteine
   L-Cysteine [boundary] <-> L-Cysteine [cytosol]

56. t_LGlutamate
   L-Glutamate [boundary] <-> L-Glutamate [cytosol]

57. t_LGlutamine
   L-Glutamine [boundary] <-> L-Glutamine [cytosol]

58. t_LHistidine
   L-Histidine [boundary] <-> L-Histidine [cytosol]

59. t_LInositol
   L-Inositol [boundary] <-> L-Inositol [cytosol]

60. t_LIsoleucine
   L-Isoleucine [boundary] <-> L-Isoleucine [cytosol]

61. t_LLeucine
   L-Leucine [boundary] <-> L-Leucine [cytosol]

62. t_LLysine
   L-Lysine [boundary] <-> L-Lysine [cytosol]

63. t_LMethionine
   L-Methionine [boundary] <-> L-Methionine [cytosol]

64. t_LPhenylalanine
   L-Phenylalanine [boundary] <-> L-Phenylalanine [cytosol]

65. t_LThreonine
   L-Threonine [boundary] <-> L-Threonine [cytosol]

66. t_LTryptophan
   L-Tryptophan [boundary] <-> L-Tryptophan [cytosol]

67. t_LTyrosine
   L-Tyrosine [boundary] <-> L-Tyrosine [cytosol]

68. t_LValine
   L-Valine [boundary] <-> L-Valine [cytosol]

69. t_Maltose
   Maltose [boundary] <-> Maltose [cytosol]

70. t_Niacin
   Niacin [boundary] <-> Niacin [cytosol]

71. t_Ornithine
   Ornithine [boundary] <-> Ornithine [cytosol]

72. t_PPi
   PPi [boundary] <-> PPi [cytosol]

73. t_Pyridoxol
   Pyridoxol [boundary] <-> Pyridoxol [cytosol]

74. t_XAN
   XAN [boundary] <-> XAN [cytosol]

75. t_5Deoxyadenosine
   5'-Deoxyadenosine [boundary] <-> 5'-Deoxyadenosine [cytosol]

76. t_Acetoacetate
   Acetoacetate [boundary] <-> Acetoacetate [cytosol]

77. t_Calomide
   Calomide [boundary] <-> Calomide [cytosol]

78. t_Carnosine
   Carnosine [boundary] <-> Carnosine [cytosol]

79. t_Citrate
   Citrate [boundary] <-> Citrate [cytosol]

80. t_CysGly
   Cys-Gly [boundary] <-> Cys-Gly [cytosol]

81. t_Glycine
   Glycine [boundary] <-> Glycine [cytosol]

82. t_Glycolaldehyde
   Glycolaldehyde [boundary] <-> Glycolaldehyde [cytosol]

83. t_LProline
   L-Proline [boundary] <-> L-Proline [cytosol]

84. t_Maltohexaose
   Maltohexaose [boundary] <-> Maltohexaose [cytosol]

85. t_Methanol
   Methanol [boundary] <-> Methanol [cytosol]

86. t_NAcetylDglucosamine
   N-Acetyl-D-glucosamine [boundary] <-> N-Acetyl-D-glucosamine [cytosol]

87. t_PM
   PM [boundary] <-> PM [cytosol]

88. t_Putrescine
   Putrescine [boundary] <-> Putrescine [cytosol]

89. t_Pyridoxal
   Pyridoxal [boundary] <-> Pyridoxal [cytosol]

90. t_Riboflavin
   Riboflavin [boundary] <-> Riboflavin [cytosol]

91. t_Sorbitol
   Sorbitol [boundary] <-> Sorbitol [cytosol]

92. t_Spermidine
   Spermidine [boundary] <-> Spermidine [cytosol]

93. t_Sucrose
   Sucrose [boundary] <-> Sucrose [cytosol]

94. t_Thiamin
   Thiamin [boundary] <-> Thiamin [cytosol]

95. t_Thyminose
   Thyminose [boundary] <-> Thyminose [cytosol]

96. t_TRHL
   TRHL [boundary] <-> TRHL [cytosol]

97. t_Uracil
   Uracil [boundary] <-> Uracil [cytosol]

98. t_Uridine
   Uridine [boundary] <-> Uridine [cytosol]

99. t_Mn2+
   Mn2+ [boundary] <-> Mn2+ [cytosol]

100. t_Formaldehyde
   Formaldehyde [boundary] <-> Formaldehyde [cytosol]

101. t_Fumarate
   Fumarate [boundary] <-> Fumarate [cytosol]

102. t_Adenine
   Adenine [boundary] <-> Adenine [cytosol]

103. t_Nicotinamide
   Nicotinamide [boundary] <-> Nicotinamide [cytosol]

104. t_4-Hydroxybenzoate
   4-Hydroxybenzoate [boundary] <-> 4-Hydroxybenzoate [cytosol]

105. t_Co2+
   Co2+ [boundary] <-> Co2+ [cytosol]

106. t_D-Glutamate
   D-Glutamate [boundary] <-> D-Glutamate [cytosol]

107. t_Nitrate
   Nitrate [boundary] <-> Nitrate [cytosol]

108. t_Chorismate
   Chorismate [boundary] <-> Chorismate [cytosol]

109. t_Folate
   Folate [boundary] <-> Folate [cytosol]

110. t_N-Acetyl-D-mannosamine
   N-Acetyl-D-mannosamine [boundary] <-> N-Acetyl-D-mannosamine [cytosol]

111. t_Siroheme
   Siroheme [boundary] <-> Siroheme [cytosol]

112. t_Selenate
   Selenate [boundary] <-> Selenate [cytosol]

113. t_Menaquinone 7
   Menaquinone 7 [boundary] <-> Menaquinone 7 [cytosol]

114. NADH dehydrogenase (menaquinone-7 & 4 protons), EC 1.6.5.3
   NADH [cytosol] + 5 H+ [cytosol] + Menaquinone 7 [cytosol] -> NAD [cytosol] + mql7 [cytosol] + 4 H+ [extracellularC]

115. NADH dehydrogenase (Menaquinone 7 & 2 protons)
   NADH [cytosol] + 3 H+ [cytosol] + Menaquinone 7 [cytosol] -> NAD [cytosol] + mql7 [cytosol] + 2 H+ [extracellularC]

116. t_2-Demethylmenaquinone 8
   2-Demethylmenaquinone 8 [boundary] <-> 2-Demethylmenaquinone 8 [cytosol]

117. NADH dehydrogenase (demethylmenaquinone-8 & 3 protons) (periplasm), EC 1.6.5.3
   NADH [cytosol] + 2-Demethylmenaquinone 8 [cytosol] + H+ [extracellularC] -> NAD [cytosol] + 2-Demethylmenaquinol 8 [cytosol]

118. NADH dehydrogenase (demethylmenaquinone-8 & 2.8 protons), EC 1.6.5.3
   NADH [cytosol] + 3.8 H+ [cytosol] + 2-Demethylmenaquinone 8 [cytosol] -> NAD [cytosol] + 2-Demethylmenaquinol 8 [cytosol] + 2.8 H+ [extracellularC]

119. t_Menaquinone 8
   Menaquinone 8 [boundary] <-> Menaquinone 8 [cytosol]

120. NADH dehydrogenase (menaquinone-8 & 3 protons) (periplasm), EC 1.6.5.3
   NADH [cytosol] + 4 H+ [cytosol] + Menaquinone 8 [cytosol] -> NAD [cytosol] + Menaquinol 8 [cytosol] + 3 H+ [extracellularC]

121. NADH dehydrogenase (menaquinone-8 & 2 protons), EC 1.6.5.3
   NADH [cytosol] + 3 H+ [cytosol] + Menaquinone 8 [cytosol] -> NAD [cytosol] + Menaquinol 8 [cytosol] + 2 H+ [extracellularC]

122. t_Ubiquinone-8
   Ubiquinone-8 [boundary] <-> Ubiquinone-8 [cytosol]

123. t_2-Oxobutyrate
   2-Oxobutyrate [boundary] <-> 2-Oxobutyrate [cytosol]

124. t_3MOP
   3MOP [boundary] <-> 3MOP [cytosol]

125. t_ABEE
   ABEE [boundary] <-> ABEE [cytosol]

126. t_Neu5Ac
   Neu5Ac [boundary] <-> Neu5Ac [cytosol]

127. t_Glycerol-3-phosphate
   Glycerol-3-phosphate [boundary] <-> Glycerol-3-phosphate [cytosol]

128. t_H+
   H+ [boundary] <-> H+ [cytosol]

129. t_Nicotinamide ribonucleotide
   Nicotinamide ribonucleotide [boundary] <-> Nicotinamide ribonucleotide [cytosol]

130. t_PAN
   PAN [boundary] <-> PAN [cytosol]

131. t_Pyridoxal phosphate
   Pyridoxal phosphate [boundary] <-> Pyridoxal phosphate [cytosol]

132. t_Zn2+
   Zn2+ [boundary] <-> Zn2+ [cytosol]

133. t_1,2-Diacyl-sn-glycerol dioctadecanoyl
   1,2-Diacyl-sn-glycerol dioctadecanoyl [boundary] <-> 1,2-Diacyl-sn-glycerol dioctadecanoyl [cytosol]

134. t_meso-2,6-Diaminopimelate
   meso-2,6-Diaminopimelate [boundary] <-> meso-2,6-Diaminopimelate [cytosol]

135. t_L-Serine
   L-Serine [boundary] <-> L-Serine [cytosol]

136. t_D-Fructose
   D-Fructose [boundary] <-> D-Fructose [cytosol]

137. t_D-Mannose
   D-Mannose [boundary] <-> D-Mannose [cytosol]

138. t_Cholesterol
   Cholesterol [boundary] <-> Cholesterol [cytosol]

139. t_Oxalate
   Oxalate [boundary] <-> Oxalate [cytosol]

140. t_beta D-Galactose
   beta D-Galactose [boundary] <-> beta D-Galactose [cytosol]

141. t_L-Fucose
   L-Fucose [boundary] <-> L-Fucose [cytosol]

142. t_Arabinan
   Arabinan [boundary] <-> Arabinan [cytosol]

143. t_Starch
   Starch [boundary] <-> Starch [cytosol]

144. t_octanoate
   octanoate [boundary] <-> octanoate [cytosol]

145. t_Melibiose
   Melibiose [boundary] <-> Melibiose [cytosol]

146. t_Amylose
   Amylose [boundary] <-> Amylose [cytosol]

147. t_Raffinose_Melitose
   Melitose [boundary] <-> Melitose [cytosol]

148. t_Isovaleric_acid
   Isovaleric acid [boundary] <-> Isovaleric acid [cytosol]

149. t_H2O2
   H2O2 [boundary] <-> H2O2 [cytosol]

150. t_Nitric_oxide
   NO [boundary] <-> NO [cytosol]

151. NADH dehydrogenase (ubiquinone-8 & 3 protons) (periplasm), EC 1.6.5.3
   NADH [cytosol] + 4 H+ [cytosol] + Ubiquinone-8 [cytosol] -> NAD [cytosol] + Ubiquinol-8 [cytosol] + 3 H+ [extracellularC]

152. NADH:ubiquinone oxidoreductase, EC 1.6.5.3, 1.6.99.3
   QH2 [cytosol] -> Q [cytosol] + 2 H+ [extracellularC]

153. NADH dehydrogenase (ubiquinone-8 & 4 protons), EC 1.6.5.3
   NADH [cytosol] + 5 H+ [cytosol] + Ubiquinone-8 [cytosol] -> NAD [cytosol] + Ubiquinol-8 [cytosol] + 4 H+ [extracellularC]

154. NADH dehydrogenase (methylmenaquinone-7 & 4 protons), EC 1.6.5.3
   NADH [cytosol] + 5 H+ [cytosol] + methylmenaquinone 7 [cytosol] -> NAD [cytosol] + methymenaquinol 7 [cytosol] + 4 H+ [extracellularC]

155. NADH dehydrogenase (ubiquinone-8 & 3.5 protons), EC 1.6.5.3
   NADH [cytosol] + 4.5 H+ [cytosol] + Ubiquinone-8 [cytosol] -> NAD [cytosol] + Ubiquinol-8 [cytosol] + 3.5 H+ [extracellularC]

156. t_Sulfite
   Sulfite [boundary] <-> Sulfite [cytosol]